L-methionine biosynthesis via salvage pathway in Pseudoalteromonas piratica

Class: Amino-acid biosynthesis. Proteins placed by automatic annotation (unreviewed entries).

Sub-pathway: S-methyl-5-thio-alpha-D-ribose 1-phosphate from S-methyl-5'-thioadenosine (hydrolase route)
Step 1 of 2: adenosylhomocysteine nucleosidase (EC 3.2.2.9); methylthioadenosine nucleosidase (EC 3.2.2.16). Genes: mtnN (OM33_13265, A0A0A7EH40)
  S-methyl-5'-thioadenosine + H2O = 5-(methylsulfanyl)-D-ribose + adenine [RHEA:13617]
  5'-deoxyadenosine + H2O = 5-deoxy-D-ribose + adenine [RHEA:29859]
  S-adenosyl-L-homocysteine + H2O = S-(5-deoxy-D-ribos-5-yl)-L-homocysteine + adenine [RHEA:17805]

Sub-pathway: L-methionine from S-methyl-5-thio-alpha-D-ribose 1-phosphate
Step 1 of 6: S-methyl-5-thioribose-1-phosphate isomerase (EC 5.3.1.23). Genes: mtnA (OM33_15835, A0A0A7EL12)
  5-(methylsulfanyl)-alpha-D-ribose 1-phosphate = 5-(methylsulfanyl)-D-ribulose 1-phosphate [RHEA:19989]
  5-deoxy-alpha-D-ribose 1-phosphate = 5-deoxy-D-ribulose 1-phosphate [RHEA:61296]
Step 2 of 6: methylthioribulose 1-phosphate dehydratase (EC 4.2.1.109). Genes: mtnB (OM33_15850, A0A0A7EIZ4)
  5-(methylsulfanyl)-D-ribulose 1-phosphate = 5-methylsulfanyl-2,3-dioxopentyl phosphate + H2O [RHEA:15549]
Step 3 of 6: acireductone synthase (EC 3.1.3.77). Genes: mtnC (OM33_15845, A0A0A7EJ29)
  5-methylsulfanyl-2,3-dioxopentyl phosphate + H2O = 1,2-dihydroxy-5-(methylsulfanyl)pent-1-en-3-one + phosphate [RHEA:21700]
Step 5 of 6: acireductone dioxygenase (Fe(2+)-requiring) (EC 1.13.11.54); acireductone dioxygenase (Ni(2+)-requiring) (EC 1.13.11.53). Genes: mtnD (OM33_15840, A0A0A7EJC0)
  1,2-dihydroxy-5-(methylsulfanyl)pent-1-en-3-one + O2 = 4-methylsulfanyl-2-oxobutanoate + formate + 2 H(+) [RHEA:24504]
  1,2-dihydroxy-5-(methylsulfanyl)pent-1-en-3-one + O2 = 3-(methylsulfanyl)propanoate + CO + formate + 2 H(+) [RHEA:14161]
